A KEGG organism pathway
Organism: Fusobacterium varium (Prokaryotes > Bacteria > Fusobacteriota > Fusobacterium)
Projected from a reference pathway through KEGG orthologs, so not all of it need apply to this organism.

## Reaction sequence 1 (genes listed for only part of it)
Step 1: GTP => Formamidopyrimidine nucleoside triphosphate. GTP + H2O <=> Formamidopyrimidine nucleoside triphosphate (R00428, EC 3.5.4.16). Catalysed by GTP cyclohydrolase IA: folE (FV113G1_28610); GTP cyclohydrolase I: FV113G1_34140.
Step 2: Formamidopyrimidine nucleoside triphosphate => 2,5-Diaminopyrimidine nucleoside triphosphate. Formamidopyrimidine nucleoside triphosphate + H2O <=> 2,5-Diaminopyrimidine nucleoside triphosphate + Formate (R05046, EC 3.5.4.16). Catalysed by GTP cyclohydrolase IA: folE; GTP cyclohydrolase I: FV113G1_34140.
Step 3: 2,5-Diaminopyrimidine nucleoside triphosphate <=> 2,5-Diamino-6-(5'-triphosphoryl-3',4'-trihydroxy-2'-oxopentyl)-amino-4-oxopyrimidine (R05048, EC 3.5.4.16). Catalysed by GTP cyclohydrolase IA: folE; GTP cyclohydrolase I: FV113G1_34140.
Step 4: 2,5-Diamino-6-(5'-triphosphoryl-3',4'-trihydroxy-2'-oxopentyl)-amino-4-oxopyrimidine => 7,8-Dihydroneopterin 3'-triphosphate. 7,8-Dihydroneopterin 3'-triphosphate + H2O <=> 2,5-Diamino-6-(5'-triphosphoryl-3',4'-trihydroxy-2'-oxopentyl)-amino-4-oxopyrimidine (R04639, EC 3.5.4.16). Catalysed by GTP cyclohydrolase IA: folE; GTP cyclohydrolase I: FV113G1_34140.
Step 5: 7,8-Dihydroneopterin 3'-triphosphate => Dihydroneopterin phosphate. Reaction R04638. No gene is listed for this step.
Step 6: Dihydroneopterin phosphate => 7,8-Dihydroneopterin. Reaction R04621. No gene is listed for this step.
  Alternative to steps 5-6: 7,8-Dihydroneopterin 3'-triphosphate => 7,8-Dihydroneopterin. 7,8-Dihydroneopterin 3'-triphosphate + 3 H2O <=> 7,8-Dihydroneopterin + 3 Orthophosphate (R04620, EC 3.1.3.1). Catalysed by alkaline phosphatase: FV113G1_35080.
Step 7: 7,8-Dihydroneopterin => 6-(Hydroxymethyl)-7,8-dihydropterin. 7,8-Dihydroneopterin <=> Glycolaldehyde + 6-(Hydroxymethyl)-7,8-dihydropterin (R03504, EC 4.1.2.25). Catalysed by dihydroneopterin aldolase / 2-amino-4-hydroxy-6-hydroxymethyldihydropteridine diphosphokinase: FV113G1_28600.
Step 8: 6-(Hydroxymethyl)-7,8-dihydropterin => 6-Hydroxymethyl-7,8-dihydropterin diphosphate. ATP + 6-(Hydroxymethyl)-7,8-dihydropterin <=> AMP + 6-Hydroxymethyl-7,8-dihydropterin diphosphate (R03503, EC 2.7.6.3). Catalysed by dihydroneopterin aldolase / 2-amino-4-hydroxy-6-hydroxymethyldihydropteridine diphosphokinase: FV113G1_28600.
Step 9: From the product of step 7: 6-(Hydroxymethyl)-7,8-dihydropterin => Dihydropteroate. 6-(Hydroxymethyl)-7,8-dihydropterin + 4-Aminobenzoate <=> Dihydropteroate + H2O (R03066, EC 2.5.1.15). Catalysed by dihydropteroate synthase: folP (FV113G1_28510).
Step 10: From the product of step 8: 6-Hydroxymethyl-7,8-dihydropterin diphosphate => Dihydropteroate. 6-Hydroxymethyl-7,8-dihydropterin diphosphate + 4-Aminobenzoate <=> Diphosphate + Dihydropteroate (R03067, EC 2.5.1.15). Catalysed by dihydropteroate synthase: folP.
Step 11: Dihydropteroate => Dihydrofolate. ATP + Dihydropteroate + L-Glutamate <=> ADP + Orthophosphate + Dihydrofolate (R02237, EC 6.3.2.12, 6.3.2.17). Catalysed by dihydrofolate synthase / folylpolyglutamate synthase: folC (FV113G1_14150).
Step 12: Dihydrofolate <=> Tetrahydrofolate. Tetrahydrofolate + NAD+ <=> Dihydrofolate + NADH + H+ (R00936, EC 1.5.1.3). Catalysed by dihydrofolate reductase: FV113G1_32750. Alternatively: Tetrahydrofolate + NADP+ <=> Dihydrofolate + NADPH + H+ (R00939, EC 1.5.1.3). Catalysed by dihydrofolate reductase: FV113G1_32750.

## Further reactions
  GTP => 2,5-Diamino-6-(5-phospho-D-ribosylamino)pyrimidin-4(3H)-one. GTP + 4 H2O <=> Formate + 2,5-Diamino-6-(5-phospho-D-ribosylamino)pyrimidin-4(3H)-one + 2 Orthophosphate (R00425, EC 3.5.4.25). Catalysed by 3,4-dihydroxy 2-butanone 4-phosphate synthase / GTP cyclohydrolase II: ribBA (FV113G1_30500).
  GTP => (8S)-3',8-Cyclo-7,8-dihydroguanosine 5'-triphosphate. GTP + S-Adenosyl-L-methionine + Reduced acceptor <=> (8S)-3',8-Cyclo-7,8-dihydroguanosine 5'-triphosphate + 5'-Deoxyadenosine + L-Methionine + Acceptor (R09394, EC 4.1.99.22). Catalysed by GTP 3',8-cyclase: moaA (FV113G1_14010).
  (8S)-3',8-Cyclo-7,8-dihydroguanosine 5'-triphosphate => Precursor Z. (8S)-3',8-Cyclo-7,8-dihydroguanosine 5'-triphosphate + H2O <=> Precursor Z + Diphosphate (R11372, EC 4.6.1.17). Catalysed by cyclic pyranopterin monophosphate synthase: moaC (FV113G1_20790).
  Molybdopterin => Adenylated molybdopterin. ATP + Molybdopterin <=> Diphosphate + Adenylated molybdopterin (R09726, EC 2.7.7.75). Catalysed by molybdopterin adenylyltransferase: mog (FV113G1_20830).
  4-(beta-D-Ribofuranosyl)aniline 5'-phosphate + 6-Hydroxymethyl-7,8-dihydropterin diphosphate => N-[(7,8-Dihydropterin-6-yl)methyl]-4-(beta-D-ribofuranosyl)aniline 5'-phosphate. 6-Hydroxymethyl-7,8-dihydropterin diphosphate + 4-(beta-D-Ribofuranosyl)aniline 5'-phosphate <=> N-[(7,8-Dihydropterin-6-yl)methyl]-4-(beta-D-ribofuranosyl)aniline 5'-phosphate + Diphosphate (R10339, EC 2.5.1.105). Catalysed by 7,8-dihydropterin-6-yl-methyl-4-(beta-D-ribofuranosyl)aminobenzene 5'-phosphate synthase: FV113G1_00780.
  Dihydrofolate <=> Folate. Dihydrofolate + NAD+ <=> Folate + NADH + H+ (R02235, EC 1.5.1.3). Catalysed by dihydrofolate reductase: FV113G1_32750.
  Folate => Tetrahydrofolate. Tetrahydrofolate + 2 NAD+ <=> Folate + 2 NADH + 2 H+ (R00937, EC 1.5.1.3). Catalysed by dihydrofolate reductase: FV113G1_32750.
  Tetrahydrofolate <=> THF-L-glutamate. ATP + Tetrahydrofolate + L-Glutamate <=> ADP + Orthophosphate + THF-L-glutamate (R00942, EC 6.3.2.17). Catalysed by dihydrofolate synthase / folylpolyglutamate synthase: folC.
  Folate => Tetrahydrofolate. Tetrahydrofolate + 2 NADP+ <=> Folate + 2 NADPH + 2 H+ (R00940, EC 1.5.1.3). Catalysed by dihydrofolate reductase: FV113G1_32750.
  Dihydrofolate <=> Folate. Dihydrofolate + NADP+ <=> Folate + NADPH + H+ (R02236, EC 1.5.1.3). Catalysed by dihydrofolate reductase: FV113G1_32750.
  7,8-Dihydrobiopterin => Tetrahydrobiopterin. Tetrahydrobiopterin + NADP+ <=> 7,8-Dihydrobiopterin + NADPH + H+ (R11765, EC 1.5.1.3). Catalysed by dihydrofolate reductase: FV113G1_32750.
  THF-polyglutamate <=> THF-polyglutamate. ATP + THF-polyglutamate(n) + L-Glutamate <=> ADP + Orthophosphate + THF-polyglutamate(n+1) (R04241, EC 6.3.2.17). Catalysed by dihydrofolate synthase / folylpolyglutamate synthase: folC.

Name of this pathway: Folate biosynthesis - Fusobacterium varium
KEGG pathway fva00790
Class: Metabolism > Metabolism of cofactors and vitamins
